Gemmobacter-aquarius (paromita98/RECONSTRUCTION-OF-GENOME-SCALE-METABOLIC-MODEL): reductive glycine pathway of autotrophic CO2 fixation
Organism: Paragemmobacter aquarius
10 reactions and 6 genes.

1. Acetate:CoA ligase (AMP-forming) (rxn00175_c0), EC 6.2.1.1
   ATP + CoA + Acetate -> PPi + H+ + AMP + Acetyl-CoA  (cytosol)
   Genes: NZ_CP028918_1_2774132_2775970 or NZ_CP028918_1_3220655_3218724

2. pyruvate ferredoxin oxidoreductase (rxn05938_c0), EC 1.2.7.1, 1.2.7.2
   H+ + CO2 + Acetyl-CoA + 2 Reducedferredoxin <-> Pyruvate + CoA + 2 Oxidizedferredoxin  (cytosol)

3. PDH2 (rxn10951_c0), EC 1.2.7.1, 1.2.7.2
   2 H+ + Pyruvate + CoA + FMN -> CO2 + Acetyl-CoA + FMNH2  (cytosol)

4. 2-oxobutanoate:ferredoxin 2-oxidoreductase (CoA-propionylating) (rxn05940_c0), EC 1.2.7.1, 1.2.7.2
   CoA + 2-Oxobutyrate + 2 Oxidizedferredoxin -> H+ + CO2 + Propionyl-CoA + 2 Reducedferredoxin  (cytosol)

5. ATP:acetate phosphotransferase (rxn00225_c0), EC 2.7.2.1
   ATP + Acetate <-> ADP + Acetylphosphate  (cytosol)
   Genes: NZ_CP028918_1_2435660_2434566

6. ATP:acetate adenylyltransferase (rxn00226_c0), EC 6.2.1.1
   ATP + Acetate -> PPi + Acetyl adenylate  (cytosol)
   Genes: NZ_CP028918_1_2774132_2775970 or NZ_CP028918_1_3220655_3218724

7. acetyl adenylate:CoA acetyltransferase (rxn00176_c0), EC 6.2.1.1
   CoA + Acetyl adenylate -> H+ + AMP + Acetyl-CoA  (cytosol)
   Genes: NZ_CP028918_1_2774132_2775970 or NZ_CP028918_1_3220655_3218724

8. Formate:tetrahydrofolate ligase (ADP-forming) (rxn00690_c0), EC 6.3.4.3
   ATP + Formate + Tetrahydrofolate -> Phosphate + ADP + 10-Formyltetrahydrofolate  (cytosol)
   Genes: NZ_CP028918_1_681757_683418

9. 5,10-Methenyltetrahydrofolate 5-hydrolase(decyclizing) (rxn01211_c0), EC 3.5.4.9
   H2O + 5-10-Methenyltetrahydrofolate <-> H+ + 10-Formyltetrahydrofolate  (cytosol)
   Genes: NZ_CP028918_1_683826_684647 or NZ_CP028918_1_684721_685593

10. 5,10-methylenetetrahydrofolate:NADP+ oxidoreductase (rxn00907_c0), EC 1.5.1.5
   NADP + 5-10-Methylenetetrahydrofolate <-> NADPH + 5-10-Methenyltetrahydrofolate  (cytosol)
   Genes: NZ_CP028918_1_683826_684647 or NZ_CP028918_1_684721_685593

Genes: NZ_CP028918_1_2774132_2775970, NZ_CP028918_1_3220655_3218724, NZ_CP028918_1_2435660_2434566, NZ_CP028918_1_681757_683418, NZ_CP028918_1_683826_684647, NZ_CP028918_1_684721_685593